One subsystem of KBase model GCF_000020565.1, a genome-scale metabolic model of Candidatus Amoebophilus asiaticus 5a2: 5 reactions and 1 gene.
The model file names no subsystems; reactions are grouped by the subsystem or pathway that their identifiers have in BiGG, VMH, KEGG or MetaCyc, so a group may be only a fragment of its pathway.

1. (S)-Hydroxydecanoyl-CoA hydro-lyase, EC 4.2.1.17, 4.2.1.74
   (S)-Hydroxydecanoyl-CoA ⇌ H2O + (2E)-Decenoyl-CoA  (cytosol)
   Genes: AASI_RS01655

2. (S)-3-Hydroxydodecanoyl-CoA hydro-lyase, EC 4.2.1.17, 4.2.1.74
   (S)-3-Hydroxydodecanoyl-CoA ⇌ H2O + (2E)-Dodecenoyl-CoA  (cytosol)
   Genes: AASI_RS01655

3. (S)-3-Hydroxyhexadecanoyl-CoA hydro-lyase, EC 4.2.1.17, 4.2.1.74
   (S)-3-Hydroxyhexadecanoyl-CoA ⇌ H2O + (2E)-Hexadecenoyl-CoA  (cytosol)
   Genes: AASI_RS01655

4. (S)-Hydroxyoctanoyl-CoA hydro-lyase, EC 4.2.1.17, 4.2.1.74
   (S)-Hydroxyoctanoyl-CoA ⇌ H2O + (2E)-Octenoyl-CoA  (cytosol)
   Genes: AASI_RS01655

5. (S)-3-Hydroxytetradecanoyl-CoA hydro-lyase, EC 4.2.1.17, 4.2.1.74
   (S)-3-Hydroxytetradecanoyl-CoA ⇌ H2O + (2E)-Tetradecenoyl-CoA  (cytosol)
   Genes: AASI_RS01655

Subsystem: Fatty acid elongation